5-phospho-alpha-D-ribose 1-diphosphate biosynthesis in Kluyvera genomosp. 2

Class: Metabolic intermediate biosynthesis. Proteins placed by automatic annotation (unreviewed entries).

Sub-pathway: 5-phospho-alpha-D-ribose 1-diphosphate from D-ribose 5-phosphate (route I)
Step 1 of 1: ribose-phosphate diphosphokinase (EC 2.7.6.1). Genes: prs (C8256_10910, A0A2T2Y268)
  D-ribose 5-phosphate + ATP = 5-phospho-alpha-D-ribose 1-diphosphate + AMP + H(+) [RHEA:15609]

Sub-pathway: 5-phospho-alpha-D-ribose 1-diphosphate from D-ribose 5-phosphate (route II)
Step 3 of 3: ribose 1,5-bisphosphate phosphokinase (EC 2.7.4.23). Genes: phnN (C8256_16175, A0A2T2XZL3)
  alpha-D-ribose 1,5-bisphosphate + ATP = 5-phospho-alpha-D-ribose 1-diphosphate + ADP [RHEA:20109]

Not placed at a step:
Member: phosphopentomutase (EC 5.4.2.7). Genes: deoB (C8256_06790, A0A2T2Y483)
  2-deoxy-alpha-D-ribose 1-phosphate = 2-deoxy-D-ribose 5-phosphate [RHEA:27658]
  alpha-D-ribose 1-phosphate = D-ribose 5-phosphate [RHEA:18793]
